Organism: Acidianus ambivalens. Proteins placed by automatic annotation (unreviewed entries).

Sub-pathway: 7,8-dihydroneopterin triphosphate from GTP
Step 1 of 1: GTP cyclohydrolase I (EC 3.5.4.16). Genes: folE (D1866_01280, A0A650CST9)
  GTP + H2O = 7,8-dihydroneopterin 3'-triphosphate + formate + H(+) [RHEA:17473]

Pathway: 7,8-dihydroneopterin triphosphate biosynthesis (cofactor biosynthesis) in Acidianus ambivalens.
